Transport, Outer Membrane in Mycobacterium vaccae 95051
Subsystem of EMBL GEMs Mycobacterium vaccae 95051, a genome-scale metabolic model of Mycobacterium vaccae 95051. It holds 6 reactions and 1 gene.
The model file names no subsystems; reactions are grouped by the subsystem or pathway that their identifiers have in BiGG, VMH, KEGG or MetaCyc, so a group may be only a fragment of its pathway.

reaction | equation | compartment | EC | gene rule | PMID
3OXOADPt LPAREN ex RPAREN | 3-Oxoadipate [extracellular space] <=> 3-Oxoadipate [periplasm] | several | - | - | -
Arsenate transporter (extracellular to periplasm) | Arsenate [extracellular space] <=> Arsenate [periplasm] | several | - | - | -
CHOLS LPAREN ex RPAREN | Choline sulfate [extracellular space] <=> Choline sulfate [periplasm] | several | - | - | -
4-hydroxyphenylacetate transport via diffusion (extracellular to periplasm) | 4-Hydroxyphenylacetate [extracellular space] <=> 4-Hydroxyphenylacetate [periplasm] | several | - | WP_003928390.1 | -
Isobutyrate transport via diffusion (extracellular to periplasm) | Isobutyrate [extracellular space] <=> Isobutyrate [periplasm] | several | - | - | -
Protoheme transport irreversible out via diffusion (periplasm to extracellular) | Protoheme [periplasm] => Protoheme [extracellular space] | several | - | - | -